L-serine biosynthesis in Candidatus Blochmanniella vafra str. BVAF

Class: Amino-acid biosynthesis. Proteins placed by automatic annotation (unreviewed entries).

Sub-pathway: L-serine from 3-phospho-D-glycerate
Step 2 of 3: phosphoserine transaminase (EC 2.6.1.52). Genes: serC (BVAF_386, E8Q685)
  O-phospho-L-serine + 2-oxoglutarate = 3-phosphooxypyruvate + L-glutamate [RHEA:14329]
  4-(phosphooxy)-L-threonine + 2-oxoglutarate = (R)-3-hydroxy-2-oxo-4-phosphooxybutanoate + L-glutamate [RHEA:16573]
